CMP-3-deoxy-D-manno-octulosonate biosynthesis in Rhizobium chutanense

Class: Nucleotide-sugar biosynthesis. Proteins placed by automatic annotation (unreviewed entries).

Sub-pathway: CMP-3-deoxy-D-manno-octulosonate from 3-deoxy-D-manno-octulosonate and CTP
Step 1 of 1: 3-deoxy-manno-octulosonate cytidylyltransferase (EC 2.7.7.38). Genes: kdsB (CO666_12015, A0A2A6JD45)
  3-deoxy-alpha-D-manno-oct-2-ulosonate + CTP = CMP-3-deoxy-beta-D-manno-octulosonate + diphosphate [RHEA:23448]
